A KEGG organism pathway
Organism: Triplophysa dalaica (Eukaryotes > Animals > Fishes > Cypriniformes)
Derived from the reference map by orthology, which does not show that the pathway is active here.

## Interactions and regulation (reference wiring, genes placed by orthology)
  trh activates trhrb/trhra/trhr2.
  trhrb/trhra/trhr2 activates gnaq group (gnaq, gna11b, gna14a, gnb1b, gnb1a, gnb2, gnb3b, gnb3a, gnb4b, gnb5a, gnb5b, gng2, gng3, gng5, gng7, gng8, gng10, gng12a, gng13b, gng13a, gngt2a, 130429531 [GNA11], 130431571 [GNG4], si:ch211-286b5.5, si:dkey-204f11.64).
  gnaq group activates plcb3 group (plcb3, plcb1l, plcb4a, plcb2, 130433993 [PLCB], 130436491 [PLCB]).
  nppa activates npr1b and npr3.
  npr1b activates 3',5'-Cyclic GMP.
  3',5'-Cyclic GMP activates prkg1a group (prkg1a, prkg1b, prkg2, prkg3, 130411341 [PRKG1], 130431575 [PRKG2]).
  npr3 activates gnai2a group (gnai2a, gnaia, gnai1, gnai2b, gnai3, gnao1b, gnao1a, gnb1b, gnb1a, gnb2, gnb3b, gnb3a, gnb4b, gnb5a, gnb5b, gng2, gng3, gng5, gng7, gng8, gng10, gng12a, gng13b, gng13a, gngt2a, 130431571 [GNG4], si:ch211-286b5.5, si:dkey-204f11.64).
  gnai2a group inhibits adcy1b group (adcy1b, adcy1a, adcy2b, adcy2a, adcy3a, adcy5, adcy6a, adcy6b, adcy7, adcy8, adcy9a, 130434826 [ADCY3], si:dkey-206f10.1, si:ch211-132f19.7, 130426037 [ADCY9]).
  adcy1b group activates 3',5'-Cyclic AMP.
  3',5'-Cyclic AMP activates prkacba group (prkacba, prkacab, prkacbb, prkacaa).
  Urodilatin activates npr3 and npr1b.
  ghrh activates ghrhrl.
  ghrhrl activates gnb1b group (gnb1b, gnb1a, gnb2, gnb3b, gnb3a, gnb4b, gnb5a, gnb5b, gng2, gng3, gng5, gng7, gng8, gng10, gng12a, gng13b, gng13a, gngt2a, 130431571 [GNG4], si:ch211-286b5.5, si:dkey-204f11.64).
  gnb1b group activates adcy1b group.
  sst1.1/sst5/sst1.2 activates sstr1a group (sstr1a, sstr2a, sst3b, sstr3a, sstr5, 130439095 [SSTR2], 130425505 [SSTR5], 130426899 [SSTR5]).
  sstr1a group activates gnai2a group.
  gnrh2/gnrh3 activates gnrhr1 group (gnrhr1, gnrhr2, gnrhr3, gnrhr4).
  gnrhr1 group activates gnaq group and gnb1b group.
  crhb group (crhb, crha, ucn1, ucn3l) activates crhr1/crhr2.
  crhr1/crhr2 activates gnaq group, gnai2a group and gnb1b group.
  nppal group (nppal, nppcl2, nppc, 130417242 [NPPC]) activates npr2/130408879 [NPR2] and npr3.
  npr2/130408879 [NPR2] activates 3',5'-Cyclic GMP.
  L-Noradrenaline/L-Adrenaline activates adra1aa group (adra1aa, adra1ab, adra1ba, adra1bb, adra1d), adra2a group (adra2a, adra2b, adra2db, adra2c, adra2da, 130411724 [ADRA2B], 130411893 [ADRA2B]) and adrb1 group (adrb1, adrb2b, adrb2a, adrb3b, adrb3a).
  adrb1 group activates gnb1b group and gnai2a group.
  adra2a group activates gnai2a group.
  adra1aa group activates gnaq group.
  hcrt activates hcrtr2.
  hcrtr2 activates gnaq group and gnb1b group.
  prlh activates prlhr2b group (prlhr2b, prlh2r, prlhr2a, si:dkey-202l22.3).
  prlhr2b group activates gnaq group and gnai2a group.
  agt activates agtr1b/agtr1a and agtr2.
  agtr2 activates gnai2a group.
  gnai2a group activates nos1.
  agtr1b/agtr1a activates gnaq group.
  hamp inhibits slc40a1/si:ch211-254p10.2.
  Dopamine activates drd1b group (drd1b, drd1a, drd7, drd5a, 130407234 [DRD5], 130437096 [DRD5], 130439150 [DRD5], 130439189 [DRD5]), drd2b group (drd2b, drd2a, drd2l, drd3, drd4a, drd4-rs, drd4b) and the complex of drd1b/drd1a + drd2b/drd2a/drd2l.
  drd2b group activates gnai2a group.
  drd1b group activates gnb1b group.
  drd1b/drd1a activates gnaq group.
  drd1b/drd1a binds drd2b/drd2a/drd2l.
  pmch activates mchr1b/mchr2a/mchr2b.
  mchr1b/mchr2a/mchr2b activates gnaq group and gnai2a group.
  oxt activates oxtrb/oxtra.
  oxtrb/oxtra activates gnaq group.
  avp/130419010 [AVP] activates avpr1aa/avpr1ab and avpr2aa group (avpr2aa, avpr2ab, avpr2l, avpr2b.1).
  avpr2aa group activates gnaq group.
  avpr1aa/avpr1ab activates gnb1b group.
  igf1/igf2b/igf2a activates igf1rb/igf1ra.
  igf1rb/igf1ra activates irs1 group (irs1, irs4a, irs4b, irs2b).
  irs1 group activates pik3cd group (pik3cd, pik3ca, pik3cb, pik3r2, pik3r1, pik3r3b, zgc:158659).
  ins/130426124 [INS] activates insra/insrb.
  insra/insrb activates irs1 group.
  gcgb activates gcgrb/gcgra.
  gcgrb/gcgra activates gnb1b group and gnaq group.
  pdyn activates oprd1b group (oprd1b, oprk1, oprm1, oprl1, 130422897 [OPRK1]).
  oprd1b group activates gnaq group and gnai2a group.
  tshba/cga/130409544 [TSHB] activates tshr.
  tshr activates gnb1b group and gnaq group.
  gh1/smtla activates ghra/130433355 [GHR].
  ghra/130433355 [GHR] activates jak2a/jak2b.
  jak2a/jak2b activates stat5a/stat5b.
  beta-Endorphin activates oprd1b group.
  130421087 [IAPP] activates calcr group (calcr, ramp1, ramp2, 130413462 [RAMP1], 130417091 [RAMP1], 130417115 [RAMP1], 130413197 [RAMP3]).
  calcr group activates gnb1b group.
  epob/epoa activates epor.
  epor activates jak2a/jak2b.
  ghrl activates ghsrb/ghsra/130409699 [GHSR].
  ghsrb/ghsra/130409699 [GHSR] activates gnb1b group and gnaq group.
  cga activates fshr.
  fshr activates gnb1b group.
  3',5'-Cyclic AMP activates rapgef3/rapgef4b/rapgef4a.
  lhb/cga activates lhcgr.
  lhcgr activates gnb1b group and gnaq group.
  alpha-Melanotropin/beta-Melanotropin/gamma-Melanotropin activates mc1r group (mc1r, mc2r, mc3r, mc4r, mc5ra, mc5rb).
  mc1r group activates gnb1b group, gnai2a group and gnaq group.
  Corticotropin activates mc1r group.
  si:ch211-220m17.5 activates gucy2ca/gucy2cb.
  gucy2ca/gucy2cb activates 3',5'-Cyclic GMP.
  cckb/ccka activates cckar/cckbrb.
  cckar/cckbrb activates gnaq group and gna12a group (gna12a, gna13b, gna13a, gnb1b, gnb1a, gnb2, gnb3b, gnb3a, gnb4b, gnb5a, gnb5b, gng2, gng3, gng5, gng7, gng8, gng10, gng12a, gng13b, gng13a, gngt2a, 130431571 [GNG4], si:ch211-286b5.5, si:dkey-204f11.64).
  gna12a group activates rhoac group (rhoac, rhoca, rhoab, rhocb, rhoaa, 130429446 [RHOA]).
  gip activates gipr.
  gipr activates gnb1b group.
  prl2 activates prlra.
  prlra activates jak2a/jak2b.
  jak2a/jak2b activates stat3/stat5a/stat5b.
  Triiodothyronine activates thraa/thrab/thrb.
  vipb/vip activates vipr1b group (vipr1b, vipr1a, ghrhra, ghrhrb, vipr2).
  vipr1b group activates gnb1b group, gnai2a group and gnaq group.
  calca/130414356 [CALC] activates calcr.
  calcr activates gnb1b group, gnai2a group and gnaq group.
  Triiodothyronine activates itgav/itgb3a/itgb3b.
  itgav/itgb3a/itgb3b activates plcb3 group and src.
  Thyroxine activates itgav/itgb3a/itgb3b.
  Calcitonin gene-related peptide 1/Calcitonin gene-related peptide 2 activates calcr.
  Estradiol-17beta activates esr1/esr2b/esr2a and gper1/130413593 [GPER1].
  gper1/130413593 [GPER1] activates gnb1b group.
  esr1/esr2b/esr2a activates src.
  src activates pik3cd group.
  smad1/smad5/smad9 activates smad4a/smad4b/smad10b.
  pth1b activates pth1r/pth3r.
  pth1r/pth3r activates gnaq group and gnb1b group.
  pthlha/pth4 activates pth1r/pth3r.
  adipoqa/adipoqb activates adipor1a/adipor2/adipor1b.
  adipor1a/adipor2/adipor1b activates appl1.
  appl1 activates stk11.
  lepb/lepa activates lepr.
  lepr activates jak2a/jak2b.
  thpo activates mpl.
  mpl activates jak2a/jak2b.

## Genes
  pik3cd (130409365): phosphatidylinositol 4,5-bisphosphate 3-kinase catalytic subunit delta isoform [K00922; EC 2.7.1.153]
  zgc:158659 (130409785): phosphatidylinositol 4,5-bisphosphate 3-kinase catalytic subunit alpha isoform [K00922; EC 2.7.1.153]
  pik3ca (130410123): phosphatidylinositol 4,5-bisphosphate 3-kinase catalytic subunit alpha isoform [K00922; EC 2.7.1.153]
  pik3cb (130428689): phosphatidylinositol 4,5-bisphosphate 3-kinase catalytic subunit beta isoform isoform X1 [K00922; EC 2.7.1.153]
  dio1 (130440207): type I thyroxine 5'-deiodinase [K01562; EC 1.21.99.4]
  pik3r2 (130417757): phosphatidylinositol 3-kinase regulatory subunit beta [K02649]
  pik3r1 (130418890): phosphatidylinositol 3-kinase regulatory subunit alpha [K02649]
  pik3r3b (130424413): phosphoinositide-3-kinase, regulatory subunit 3b (gamma) [K02649]
  adra1aa (130406972): adrenoceptor alpha 1Aa [K04135]
  adra1ab (130411597): alpha-1A adrenergic receptor [K04135]
  adra1ba (130408089): alpha-1A adrenergic receptor [K04136]
  adra1bb (130438086): adrenoceptor alpha 1Bb [K04136]
  adra1d (130413820): alpha-1A adrenergic receptor [K04137]
  adra2a (130430765): alpha-2A adrenergic receptor [K04138]
  130411724: alpha-2B adrenergic receptor-like [K04139]
  130411893: alpha-2B adrenergic receptor-like [K04139]
  adra2b (130439895): alpha-2B adrenergic receptor [K04139]
  adra2db (130408115): alpha-2Db adrenergic receptor [K04140]
  adra2c (130408917): alpha-2C adrenergic receptor [K04140]
  adra2da (130438048): alpha-2Da adrenergic receptor [K04140]
  adrb1 (130439025): beta-1 adrenergic receptor [K04141]
  adrb2b (130408528): adrenoceptor beta 2, surface b [K04142]
  adrb2a (130437750): LOW QUALITY PROTEIN: adrenoceptor beta 2, surface a [K04142]
  adrb3b (130411791): adrenoceptor beta 3b [K04143]
  adrb3a (130439832): adrenoceptor beta 3a isoform X1 [K04143]
  drd1b (130408515): dopamine receptor D1b [K04144]
  drd1a (130438133): D(1) dopamine receptor [K04144]
  drd2b (130419471): dopamine receptor D2b [K04145]
  drd2a (130428652): dopamine receptor D2a [K04145]
  drd2l (130432981): dopamine receptor D2 like [K04145]
  drd3 (130413329): D(3) dopamine receptor [K04146]
  drd4a (130413977): dopamine receptor D4a [K04147]
  drd4-rs (130420892): dopamine receptor D4 related sequence [K04147]
  drd4b (130428588): dopamine receptor D4b [K04147]
  agtr1b (130413288): type-1 angiotensin II receptor A [K04166]
  agtr1a (130417923): type-1 angiotensin II receptor [K04166]
  agtr2 (130420128): type-2 angiotensin II receptor [K04167]
  cckar (130425688): cholecystokinin receptor type A [K04194]
  cckbrb (130427718): cholecystokinin receptor [K04194]
  mc1r (130435540): melanocyte-stimulating hormone receptor [K04199]
  mc2r (130432675): adrenocorticotropic hormone receptor [K04200]
  mc3r (130440232): melanocortin receptor 3 [K04201]
  mc4r (130418397): melanocortin receptor 4 [K04202]
  mc5ra (130415504): melanocortin 5a receptor [K04203]
  mc5rb (130433206): melanocortin 5b receptor [K04203]
  oprd1b (130433584): opioid receptor, delta 1b [K04213]
  oprk1 (130417770): kappa-type opioid receptor [K04214]
  130422897: delta-type opioid receptor-like [K04214]
  oprm1 (130431758): mu-type opioid receptor [K04215]
  oprl1 (130409259): nociceptin receptor [K04216]
  sstr1a (130436956): somatostatin receptor type 1 [K04217]
  sstr2a (130438870): somatostatin receptor type 2 [K04218]
  130439095: somatostatin receptor type 2 [K04218]
  sst3b (130424420): somatostatin receptor type 5 [K04219]
  sstr3a (130426295): somatostatin receptor type 5 [K04219]
  sstr5 (130407574): somatostatin receptor type 5 [K04221]
  130425505: somatostatin receptor type 5-like [K04221]
  130426899: somatostatin receptor type 5-like [K04221]
  avpr1aa (130414508): LOW QUALITY PROTEIN: arginine vasopressin receptor 1Aa [K04226]
  avpr1ab (130420880): arginine vasopressin receptor 1Ab [K04226]
  avpr2aa (130409695): vasopressin V2 receptor [K04228]
  avpr2ab (130409707): vasopressin V2 receptor [K04228]
  avpr2l (130420607): arginine vasopressin receptor 2, like isoform X1 [K04228]
  avpr2b.1 (130424613): vasopressin V2 receptor [K04228]
  oxtrb (130424634): oxytocin receptor b [K04229]
  oxtra (130424703): oxytocin receptor [K04229]
  hcrtr2 (130432013): orexin receptor type 2 [K04239]
  130413593: G-protein coupled estrogen receptor 1-like [K04246]
  gper1 (130426629): G-protein coupled estrogen receptor 1 [K04246]
  fshr (130438656): follicle-stimulating hormone receptor isoform X1 [K04247]
  lhcgr (130431299): lutropin-choriogonadotropic hormone receptor isoform X1 [K04248]
  tshr (130434684): thyrotropin receptor [K04249]
  gnrhr1 (130415491): gonadotropin releasing hormone receptor 1 [K04280]
  gnrhr2 (130429114): gonadotropin releasing hormone receptor 2 isoform X1 [K04280]
  gnrhr3 (130433435): gonadotropin releasing hormone receptor 3 [K04280]
  gnrhr4 (130435474): gonadotropin releasing hormone receptor 4 [K04280]
  trhrb (130416087): thyrotropin-releasing hormone receptor b [K04282]
  trhra (130433110): thyrotropin-releasing hormone receptor [K04282]
  trhr2 (130436042): thyrotropin releasing hormone receptor 2 [K04282]
  130409699: growth hormone secretagogue receptor type 1-like [K04284]
  ghsrb (130413095): growth hormone secretagogue receptor type 1 [K04284]
  ghsra (130417860): growth hormone secretagogue receptor a [K04284]
  prlhr2b (130412255): prolactin releasing hormone receptor 2b isoform X1 [K04314]
  si:dkey-202l22.3 (130429086): 7 transmembrane receptor domain-containing protein [K04314]
  prlh2r (130437280): prolactin releasing hormone 2 receptor [K04314]
  prlhr2a (130439764): prolactin releasing hormone receptor 2a [K04314]
  mchr1b (130426696): melanin-concentrating hormone receptor 1 [K04320]
  prkacba (130410614): protein kinase, cAMP-dependent, catalytic, beta a isoform X1 [K04345; EC 2.7.11.11]
  prkacab (130413532): cAMP-dependent protein kinase catalytic subunit alpha [K04345; EC 2.7.11.11]
  prkacbb (130417496): protein kinase, cAMP-dependent, catalytic, beta b [K04345; EC 2.7.11.11]
  prkacaa (130425532): protein kinase, cAMP-dependent, catalytic, alpha, genome duplicate a [K04345; EC 2.7.11.11]
  gna12a (130425677): guanine nucleotide-binding protein subunit alpha-12a [K04346]
  gng12a (130418347): guanine nucleotide-binding protein G(I)/G(S)/G(O) subunit gamma-12a [K04347]
  rapgef4b (130425099): rap guanine nucleotide exchange factor 4-like isoform X1 [K04351]
  rapgef4a (130427164): rap guanine nucleotide exchange factor 4 [K04351]
  jak2a (130407676): Janus kinase 2 [K04447; EC 2.7.10.2]
  jak2b (130419347): Janus kinase 2 [K04447; EC 2.7.10.2]
  smad4a (130411666): mothers against decapentaplegic homolog 4 [K04501]
  smad4b (130419746): mothers against decapentaplegic homolog 4 [K04501]
  smad10b (130432596): mothers against decapentaplegic homolog 4 [K04501]
  rhoac (130409024): rho-related GTP-binding protein RhoA-C [K04513]
  rhoca (130424314): ras homolog family member Ca [K04513]
  130429446: rho-related GTP-binding protein RhoA-B-like [K04513]
  rhoab (130439961): rho-related GTP-binding protein RhoA-B [K04513]
  rhocb (130439962): rho-related GTP-binding protein RhoA-D [K04513]
  rhoaa (130439969): rho-related GTP-binding protein RhoA-A [K04513]
  ins (130419090): insulin [K04526]
  130426124: insulin [K04526]
  insra (130417971): LOW QUALITY PROTEIN: insulin receptor a [K04527; EC 2.7.10.1]
  insrb (130429588): insulin receptor b [K04527; EC 2.7.10.1]
  gnao1b (130425408): guanine nucleotide-binding protein G(o) subunit alpha [K04534]
  gnao1a (130435212): guanine nucleotide-binding protein G(o) subunit alpha [K04534]
  gnb1b (130424335): guanine nucleotide binding protein (G protein), beta polypeptide 1b [K04536]
  gnb1a (130440012): guanine nucleotide-binding protein G(I)/G(S)/G(T) subunit beta-1 [K04536]
  gnb2 (130419387): guanine nucleotide-binding protein G(I)/G(S)/G(T) subunit beta-2 [K04537]
  gnb4b (130410178): guanine nucleotide binding protein (G protein), beta polypeptide 4b [K04538]
  gnb5a (130413980): guanine nucleotide-binding protein subunit beta-5 [K04539]
  gnb5b (130436011): guanine nucleotide-binding protein subunit beta-5 [K04539]
  gng3 (130408367): guanine nucleotide-binding protein G(I)/G(S)/G(O) subunit gamma-3 [K04540]
  130431571: guanine nucleotide-binding protein G(I)/G(S)/G(O) subunit gamma-4 [K04541]
  si:ch211-286b5.5 (130407668): guanine nucleotide-binding protein G(I)/G(S)/G(O) subunit gamma-5 [K04542]
  gng5 (130417789): guanine nucleotide-binding protein G(I)/G(S)/G(O) subunit gamma-5 [K04542]
  si:dkey-204f11.64 (130425898): guanine nucleotide-binding protein G(I)/G(S)/G(O) subunit gamma-5 [K04542]
  gng7 (130418048): guanine nucleotide-binding protein G(I)/G(S)/G(O) subunit gamma-7 [K04543]
  gng8 (130407980): guanine nucleotide-binding protein G(I)/G(S)/G(O) subunit gamma-8 [K04544]
  gng10 (130420075): guanine nucleotide-binding protein G(I)/G(S)/G(O) subunit gamma-10 [K04545]
  gng13b (130426536): guanine nucleotide-binding protein G(I)/G(S)/G(O) subunit gamma-13 [K04547]
  gng13a (130433162): guanine nucleotide-binding protein G(I)/G(S)/G(O) subunit gamma-13 [K04547]
  gngt2a (130426839): guanine nucleotide-binding protein G(I)/G(S)/G(O) subunit gamma-T2 [K04549]
  calcr (130415524): calcitonin gene-related peptide type 1 receptor [K04576]
  crhr1 (130426419): corticotropin-releasing factor receptor 1 [K04578]
  crhr2 (130417469): corticotropin-releasing factor receptor 2 [K04579]
  gipr (130429010): gastric inhibitory polypeptide receptor [K04580]
  gcgrb (130407578): glucagon receptor isoform X1 [K04583]
  gcgra (130426495): glucagon receptor isoform X1 [K04583]
  ghrhrl (130409258): growth hormone releasing hormone receptor, like [K04584]
  pth1r (130417463): parathyroid hormone/parathyroid hormone-related peptide receptor [K04585]
  pth3r (130439148): parathyroid hormone 3 receptor [K04585]
  vipr1b (130413204): vasoactive intestinal polypeptide receptor 1b [K04589]
  vipr1a (130417662): vasoactive intestinal polypeptide receptor [K04589]
  ghrhra (130417768): growth hormone releasing hormone receptor a [K04589]
  ghrhrb (130424238): pituitary adenylate cyclase-activating polypeptide type I receptor [K04589]
  vipr2 (130413218): vasoactive intestinal polypeptide receptor 2 [K04590]
  gnai2a (130410014): guanine nucleotide-binding protein G(i) subunit alpha [K04630]
  gnaia (130414017): guanine nucleotide-binding protein G(i) subunit alpha [K04630]
  gnai1 (130420370): guanine nucleotide-binding protein G(i) subunit alpha [K04630]
  gnai2b (130424545): guanine nucleotide-binding protein G(i) subunit alpha [K04630]
  gnai3 (130440301): guanine nucleotide-binding protein G(i) subunit alpha [K04630]
  gnaq (130420004): guanine nucleotide-binding protein G(q) subunit alpha [K04634]
  gna11b (130418195): guanine nucleotide-binding protein subunit alpha-11 [K04635]
  130429531: guanine nucleotide-binding protein subunit alpha-11 [K04635]
  gna14a (130440196): guanine nucleotide-binding protein subunit alpha-14 [K04636]
  gna13b (130425758): guanine nucleotide-binding protein subunit alpha-13 [K04639]
  gna13a (130438916): guanine nucleotide-binding protein subunit alpha-13 [K04639]
  amh (130430002): anti-mullerian hormone [K04665]
  bmpr1aa (130431477): bone morphogenetic protein receptor, type IAa isoform X1 [K04673; EC 2.7.11.30]
  bmpr1ab (130438761): bone morphogenetic protein receptor, type IAb [K04673; EC 2.7.11.30]
  acvr1l (130417349): activin receptor type-1 [K04675; EC 2.7.11.30]
  130427401: activin receptor type-1 [K04675; EC 2.7.11.30]
  smad1 (130410678): mothers against decapentaplegic homolog 1 [K04676]
  stat3 (130426022): signal transducer and activator of transcription 3 isoform X1 [K04692]
  mchr2a (130432671): melanin-concentrating hormone receptor 2 [K05054]
  mchr2b (130438226): melanin-concentrating hormone receptor 1 [K05054]
  lepr (130424786): leptin receptor [K05062]
  epor (130426994): erythropoietin receptor [K05079]
  130433355: growth hormone receptor [K05080]
  ghra (130439919): growth hormone receptor [K05080]
  prlra (130408437): prolactin receptor [K05081]
  mpl (130424384): thrombopoietin receptor [K05082]
  igf1rb (130417899): insulin-like growth factor 1b receptor [K05087; EC 2.7.10.1]
  igf1ra (130435165): insulin-like growth factor 1a receptor [K05087; EC 2.7.10.1]
  cckb (130415634): cholecystokinin [K05226]
  ccka (130432312): cholecystokinin [K05226]
  pomcb (130434303): proopiomelanocortin [K05228]
  pomca (130436622): proopiomelanocortin [K05228]
  pmch (130421246): pro-melanin-concentrating hormone [K05229]
  sst1.1 (130428880): somatostatin [K05237]
  sst5 (130428887): somatostatin [K05237]
  sst1.2 (130429060): somatostatin [K05237]
  130419010: arginine vasopressin [K05242]
  avp (130440208): arginine vasopressin [K05242]
  oxt (130419450): oxytocin-neurophysin 1 [K05243]
  hcrt (130425828): hypocretin (orexin) neuropeptide [K05246]
  130409544: thyrotropin subunit beta [K05251]
  tshba (130424825): thyrotropin subunit beta [K05251]
  gnrh2 (130407611): gonadotropin-releasing hormone [K05252]
  gnrh3 (130436997): gonadotropin-releasing hormone [K05252]
  trh (130407051): thyrotropin-releasing hormone [K05253]
  ghrl (130424823): ghrelin [K05254]
  crhb (130413369): corticotropin-releasing hormone [K05256]
  crha (130418468): corticotropin-releasing hormone [K05256]
  ucn3l (130421135): urocortin 2/3 [K05257]
  gip (130439548): gastric inhibitory polypeptide [K05258]
  gcgb (130427790): glucagon [K05259]
  ghrh (130410469): growth hormone-releasing hormone [K05260]
  pth1b (130427449): parathyroid hormone [K05261]
  vipb (130410676): vasoactive intestinal peptide [K05264]
  vip (130431943): vasoactive intestinal peptide [K05264]
  mlnr (130428304): motilin receptor [K05266]
  prlh (130427594): prolactin-releasing peptide [K05269]
  lepb (130421288): leptin [K05424]
  lepa (130435344): leptin [K05424]
  epob (130411965): erythropoietin [K05437]
  epoa (130418471): erythropoietin [K05437]
  gh1 (130426859): growth hormone [K05438]
  smtla (130435547): growth hormone [K05438]
  prl2 (130421197): prolactin [K05439]
  igf1 (130420580): LOW QUALITY PROTEIN: insulin-like growth factor I [K05459]
  thraa (130425694): thyroid hormone receptor alpha-A isoform X1 [K05547]
  thrab (130438580): thyroid hormone receptor alpha isoform X1 [K05547]
  src (130409755): proto-oncogene tyrosine-protein kinase Src isoform X1 [K05704; EC 2.7.10.2]
  130407234: D(1) dopamine receptor [K05840]
  drd7 (130419840): dopamine receptor D7 [K05840]
  130437096: D(1C) dopamine receptor [K05840]
  drd5a (130438001): D(1B) dopamine receptor [K05840]
  130439150: D(1C) dopamine receptor-like [K05840]
  130439189: D(5)-like dopamine receptor [K05840]
  plcb3 (130418488): 1-phosphatidylinositol 4,5-bisphosphate phosphodiesterase beta-3 [K05858; EC 3.1.4.11]
  130433993: LOW QUALITY PROTEIN: 1-phosphatidylinositol 4,5-bisphosphate phosphodiesterase beta-4-like [K05858; EC 3.1.4.11]
  plcb1l (130434015): 1-phosphatidylinositol 4,5-bisphosphate phosphodiesterase beta-1 isoform X1 [K05858; EC 3.1.4.11]
  130436491: 1-phosphatidylinositol 4,5-bisphosphate phosphodiesterase beta-1 [K05858; EC 3.1.4.11]
  plcb4a (130436492): 1-phosphatidylinositol 4,5-bisphosphate phosphodiesterase beta-4 isoform X1 [K05858; EC 3.1.4.11]
  plcb2 (130436799): 1-phosphatidylinositol 4,5-bisphosphate phosphodiesterase beta-2 [K05858; EC 3.1.4.11]
  itgav (130427235): integrin alpha-V isoform X1 [K06487]
  itgb3a (130425582): integrin beta-3a [K06493]
  itgb3b (130439166): integrin beta-3b [K06493]
  thpo (130417813): thrombopoietin [K06854]
  irs4a (130407956): insulin receptor substrate 2 [K07187]
  irs4b (130420717): insulin receptor substrate 2 [K07187]
  irs2b (130427189): insulin receptor substrate 2 [K07187]
  adipoqa (130413514): adiponectin [K07296]
  adipoqb (130418122): adiponectin [K07296]
  adipor1a (130410685): adiponectin receptor [K07297]
  adipor2 (130420290): adiponectin receptor [K07297]
  adipor1b (130440129): adiponectin receptor [K07297]
  stk11 (130417545): serine/threonine-protein kinase 11 [K07298; EC 2.7.11.1]
  130411341: cGMP-dependent protein kinase 1 [K07376; EC 2.7.11.12]
  prkg1a (130432077): cGMP-dependent protein kinase 1 [K07376; EC 2.7.11.12]
  prkg1b (130439524): cGMP-dependent protein kinase 1 [K07376; EC 2.7.11.12]
  gnb3b (130416022): guanine nucleotide-binding protein G(I)/G(S)/G(T) subunit beta-3 [K07825]
  gnb3a (130433506): guanine nucleotide-binding protein G(I)/G(S)/G(T) subunit beta-3 [K07825]
  gng2 (130431413): guanine nucleotide-binding protein G(I)/G(S)/G(O) subunit gamma-2 [K07826]
  rapgef3 (130409242): Rap guanine nucleotide exchange factor 3 [K08014]
  130421087: islet amyloid polypeptide [K08039]
  adcy1b (130415317): adenylate cyclase 1 [K08041; EC 4.6.1.1]
  adcy1a (130434981): adenylate cyclase 1 [K08041; EC 4.6.1.1]
  adcy2b (130415934): adenylate cyclase 2 [K08042; EC 4.6.1.1]
  adcy2a (130432459): adenylate cyclase 2 [K08042; EC 4.6.1.1]
  adcy3a (130433023): adenylate cyclase 3 [K08043; EC 4.6.1.1]
  130434826: adenylate cyclase 3 [K08043; EC 4.6.1.1]
  adcy5 (130427467): adenylate cyclase 5 [K08045; EC 4.6.1.1]
  adcy6a (130409182): adenylate cyclase 6 [K08046; EC 4.6.1.1]
  adcy6b (130409222): adenylate cyclase 6 [K08046; EC 4.6.1.1]
  adcy7 (130418420): adenylate cyclase 7 [K08047; EC 4.6.1.1]
  adcy8 (130417495): adenylate cyclase 8 [K08048; EC 4.6.1.1]
  si:dkey-206f10.1 (130433977): adenylate cyclase 8 [K08048; EC 4.6.1.1]
  si:ch211-132f19.7 (130437020): adenylate cyclase 8 [K08048; EC 4.6.1.1]
  130426037: adenylate cyclase type 9-like isoform X1 [K08049; EC 4.6.1.1]
  adcy9a (130430588): adenylate cyclase type 9 [K08049; EC 4.6.1.1]
  slc16a10 (130434058): MFS transporter, MCT family, solute carrier family 16 (monocarboxylic acid transporters), member 10 [K08187]
  slc16a2 (130437603): MFS transporter, MCT family, solute carrier family 16 (monocarboxylic acid transporters), member 2 [K08231]
  thrb (130416092): thyroid hormone receptor beta isoform X1 [K08362]
  130413462: receptor activity-modifying protein 1-like [K08447]
  130417091: receptor activity-modifying protein 3-like [K08447]
  130417115: receptor activity-modifying protein 3-like [K08447]
  ramp1 (130427549): receptor activity-modifying protein 1 isoform X1 [K08447]
  ramp2 (130426926): receptor activity-modifying protein 2 isoform X1 [K08448]
  130413197: receptor activity-modifying protein 3-like isoform X1 [K08449]
  lhb (130431548): lutropin subunit beta [K08521]
  cga (130436833): glycoprotein hormones alpha chain [K08522]
  esr1 (130434062): LOW QUALITY PROTEIN: estrogen receptor [K08550]
  esr2b (130431256): estrogen receptor 2b [K08551]
  esr2a (130434436): estrogen receptor 2a isoform X1 [K08551]
  appl1 (130410607): DCC-interacting protein 13-alpha isoform X1 [K08733]
  130420849: solute carrier organic anion transporter family member 1C1-like [K08747]
  agt (130431911): angiotensinogen [K09821]
  stat5a (130426023): signal transducer and activator of transcription 5A isoform X1 [K11224]
  stat5b (130438645): signal transducer and activator of transcription 5B isoform X1 [K11224]
  gucy2ca (130425865): heat-stable enterotoxin receptor [K12320; EC 4.6.1.2]
  gucy2cb (130438894): heat-stable enterotoxin receptor [K12320; EC 4.6.1.2]
  npr1b (130432530): atrial natriuretic peptide receptor 1 [K12323; EC 4.6.1.2]
  130408879: atrial natriuretic peptide receptor 2 [K12324; EC 4.6.1.2]
  npr2 (130418920): atrial natriuretic peptide receptor 2 [K12324; EC 4.6.1.2]
  npr3 (130419429): atrial natriuretic peptide clearance receptor [K12325]
  130414356: calcitonin [K12332]
  calca (130423821): calcitonin [K12332]
  nppa (130406965): natriuretic peptide A [K12334]
  nppal (130407078): natriuretic peptide C [K12336]
  nppcl2 (130409233): natriuretic peptide C [K12336]
  130417242: natriuretic peptide C [K12336]
  nppc (130430326): natriuretic peptide C [K12336]
  nos1 (130419971): nitric oxide synthase, brain isoform X1 [K13240; EC 1.14.13.39]
  bmpr1bb (130411825): bone morphogenetic protein receptor, type IBb [K13578; EC 2.7.11.30]
  bmpr1ba (130419148): bone morphogenetic protein receptor type-1B [K13578; EC 2.7.11.30]
  igf2b (130414291): insulin-like growth factor 2b [K13769]
  igf2a (130427880): insulin-like growth factor 2a [K13769]
  slc40a1 (130427324): solute carrier family 40 (iron-regulated transporter), member 1 [K14685]
  si:ch211-254p10.2 (130432918): solute carrier family 40 (iron-regulated transporter), member 1 [K14685]
  hephl1a (130428379): hephaestin [K14735; EC 1.16.3.1]
  pdyn (130409834): proenkephalin B (prodynorphin) [K15840]
  irs1 (130428812): insulin receptor substrate 1 [K16172]
  smad5 (130438036): mothers against decapentaplegic homolog 5 [K16790]
  smad9 (130411513): mothers against decapentaplegic homolog 9 [K16791]
  dio2 (130437428): type II thyroxine 5'-deiodinase [K17904; EC 1.21.99.4]
  prkg2 (130419270): cGMP-dependent protein kinase 2 [K19477; EC 2.7.11.12]
  130431575: cGMP-dependent protein kinase 2 [K19477; EC 2.7.11.12]
  prkg3 (130434728): cGMP-dependent protein kinase 2 [K19477; EC 2.7.11.12]
  pthlha (130421095): parathyroid hormone-related hormone [K22608]
  pth4 (130429434): parathyroid hormone-related hormone [K22608]
  hamp (130432346): hepcidin [K23106]
  ucn1 (130434590): urocortin [K23142]
  si:ch211-220m17.5 (130410532): guanylate cyclase activator 2 [K25556]

The pathway described above: Hormone signaling - Triplophysa dalaica
KEGG pathway tdw04081
Class: Environmental Information Processing > Signaling molecules and interaction
